Ectoine biosynthesis in Streptomyces apricus

Class: Amine and polyamine biosynthesis. Proteins placed by automatic annotation (unreviewed entries).

Sub-pathway: L-ectoine from L-aspartate 4-semialdehyde
Step 1 of 3: diaminobutyrate--2-oxoglutarate transaminase (EC 2.6.1.76). Genes: ectB (FGF04_21775, A0A5B0AST1)
  L-2,4-diaminobutanoate + 2-oxoglutarate = L-aspartate 4-semialdehyde + L-glutamate [RHEA:11160]
Step 2 of 3: diaminobutyrate acetyltransferase (EC 2.3.1.178). Genes: ectA (FGF04_21770, A0A5B0ANI6)
  L-2,4-diaminobutanoate + acetyl-CoA = (2S)-4-acetamido-2-aminobutanoate + CoA + H(+) [RHEA:16901]
Step 3 of 3: ectoine synthase (EC 4.2.1.108). Genes: ectC (FGF04_21780, A0A5B0ANT7)
  (2S)-4-acetamido-2-aminobutanoate = L-ectoine + H2O [RHEA:17281]
